Organism: Streptomyces fulvorobeus. Proteins placed by automatic annotation (unreviewed entries).

Sub-pathway: 5-aminolevulinate from L-glutamyl-tRNA(Glu)
Step 1 of 2: glutamyl-tRNA reductase (EC 1.2.1.70). Genes: hemA (Sfulv_26200, A0A7J0C5S9)
  (S)-4-amino-5-oxopentanoate + tRNA(Glu) + NADP(+) = L-glutamyl-tRNA(Glu) + NADPH + H(+) [RHEA:12344]
Step 2 of 2: glutamate-1-semialdehyde 2,1-aminomutase (EC 5.4.3.8). Genes: hemL (Sfulv_25940, A0A7J0C772)
  (S)-4-amino-5-oxopentanoate = 5-aminolevulinate [RHEA:14265]

Sub-pathway: coproporphyrinogen-III from 5-aminolevulinate
Step 1 of 4: porphobilinogen synthase (EC 4.2.1.24). Genes: hemB (Sfulv_26170, A0A7J0C7T6)
  2 5-aminolevulinate = porphobilinogen + 2 H2O + H(+) [RHEA:24064]
Step 4 of 4: uroporphyrinogen decarboxylase (EC 4.1.1.37). Genes: hemE (Sfulv_48550, A0A7J0CE31)
  uroporphyrinogen III + 4 H(+) = coproporphyrinogen III + 4 CO2 [RHEA:19865]

Pathway: protoporphyrin-IX biosynthesis (porphyrin-containing compound metabolism) in Streptomyces fulvorobeus.
